SYCE1: predicted functional interactions
Reactome functional interaction network. Organism: Homo sapiens.

- SYCE1 has a predicted functional interaction (classifier score) with HORMAD2 (0.88).